Transferases: transferring nitrogenous groups (EC 2.6) in the metabolic network rhea_BIFLO of Bifidobacterium longum (strain NCC 2705)

- acetylornithine transaminase: N-acetyl-L-glutamate 5-semialdehyde + L-glutamate <=> 2-oxoglutarate + N(2)-acetyl-L-ornithine [generic compartment 1]. Genes: BL1061. EC 2.6.1.11
- histidinol-phosphate transaminase: 2-oxoglutarate + L-histidinol phosphate <=> 3-(imidazol-4-yl)-2-oxopropyl phosphate + L-glutamate [generic compartment 1]. Genes: BL1296. EC 2.6.1.9
